A KEGG organism pathway
Organism: Hyla sarda (Sardinian treefrog) (Eukaryotes > Animals > Amphibians > Anura)
Derived from the reference map by orthology, which does not show that the pathway is active here.
Only part of this genome's gene assignments is listed here.

Reactions:
Phosphatidylcholine => Linoleate. Phosphatidylcholine + H2O <=> 1-Acyl-sn-glycero-3-phosphocholine + Linoleate (R07064, EC 3.1.1.4). Catalysed by secretory phospholipase A2: PLA2G12B (130281879), 130293696, PLA2G12A (130361577); cytosolic phospholipase A2: PLA2G4A (130275546).

The pathway described above: Linoleic acid metabolism - Hyla sarda (Sardinian treefrog)
KEGG pathway hsq00591
Class: Metabolism > Lipid metabolism
